# Vesicle trafficking > post-Golgi trafficking > vesicle tethering > RAB5-RAB7-dependent pathway

Organism: Trifolium pratense
Source: MapMan bin assignment (PLAZA 5.0)

Vesicle trafficking > post-Golgi trafficking > vesicle tethering > RAB5-RAB7-dependent pathway > small GTPase (RAB5) (3):
- TPR.G10298
- TPR.G37213
- TPR.G5318

Vesicle trafficking > post-Golgi trafficking > vesicle tethering > RAB5-RAB7-dependent pathway > RAB5 nucleotide exchange factor (VPS9) (2):
TPR.G32950, TPR.G16695

Vesicle trafficking > post-Golgi trafficking > vesicle tethering > RAB5-RAB7-dependent pathway > RAB5 canonical effector (EREX) (2):
TPR.G3158, TPR.G37279

Vesicle trafficking > post-Golgi trafficking > vesicle tethering > RAB5-RAB7-dependent pathway > RAB5 plant-specific effector (PUF2) (1):
TPR.G6192

Vesicle trafficking > post-Golgi trafficking > vesicle tethering > RAB5-RAB7-dependent pathway > MON1-CCZ1 RAB7 nucleotide exchange factor complex (3):
TPR.G11547, TPR.G19250, TPR.G35439

Identifier: 22.3.4.5
Parent bin: Vesicle trafficking > post-Golgi trafficking > vesicle tethering
Child terms with annotated genes: Vesicle trafficking > post-Golgi trafficking > vesicle tethering > RAB5-RAB7-dependent pathway > small GTPase (RAB5) (3); Vesicle trafficking > post-Golgi trafficking > vesicle tethering > RAB5-RAB7-dependent pathway > RAB5 nucleotide exchange factor (VPS9) (2); Vesicle trafficking > post-Golgi trafficking > vesicle tethering > RAB5-RAB7-dependent pathway > RAB5 canonical effector (EREX) (2); Vesicle trafficking > post-Golgi trafficking > vesicle tethering > RAB5-RAB7-dependent pathway > RAB5 plant-specific effector (PUF2) (1); Vesicle trafficking > post-Golgi trafficking > vesicle tethering > RAB5-RAB7-dependent pathway > MON1-CCZ1 RAB7 nucleotide exchange factor complex (3)
